A KEGG organism pathway
Organism: Gemmatimonas aurantiaca (Prokaryotes > Bacteria > Gemmatimonadota > Gemmatimonas)
Derived from the reference map by orthology, which does not show that the pathway is active here.

[Interactions and regulation (reference wiring, genes placed by orthology)]
  ptsI activates ptsH by phosphorylation.
  ptsH activates GAU_1481 [manZ], GAU_1478 [agaF] and GAU_1480 [gfrC] by phosphorylation.
  GAU_1481 [manZ] is linked to D-Mannose 6-phosphate (relation type not given).
  GAU_1480 [gfrC] is linked to Fructoselysine 6-phosphate/Glucoselysine-6-phosphate (relation type not given).
  GAU_1478 [agaF] is linked to D-Galactosamine 6-phosphate (relation type not given).
  GAU_1478 [agaF] is linked to N-Acetyl-D-galactosamine 6-phosphate (relation type not given).
  D-Mannose is linked to GAU_1481 [manZ] (relation type not given).
  Fructoselysine/Glucoselysine is linked to GAU_1480 [gfrC] (relation type not given).
  N-Acetyl-D-galactosamine is linked to GAU_1478 [agaF] (relation type not given).
  D-Galactosamine is linked to GAU_1478 [agaF] (relation type not given).
  Nitrogen is linked to fruA (relation type not given).

[Genes]
  ptsI (GAU_1483): phosphoenolpyruvate--protein phosphotransferase [K08483; EC 2.7.3.9]
  ptsH (GAU_1482): phosphocarrier protein HPr [K02784]
  GAU_1481: phosphotransferase system enzyme IID component [K02796]
  GAU_1480: putative phosphotransferase system enzyme IIC component [K19508]
  GAU_1478: phosphotransferase system enzyme IIA component [K02744; EC 2.7.1.-]
  fruA (GAU_1741): phosphotransferase system enzyme IIA component [K02806; EC 2.7.1.-]

The pathway described above: Phosphotransferase system (PTS) - Gemmatimonas aurantiaca
KEGG pathway gau02060
Class: Environmental Information Processing > Membrane transport
